CTP biosynthesis via salvage pathway in Cedecea lapagei

Class: Pyrimidine metabolism. Proteins placed by automatic annotation (unreviewed entries).

Sub-pathway: CTP from cytidine
Step 1 of 3: uridine/cytidine kinase (EC 2.7.1.48). Genes: udk (NCTC11466_01484, A0A447V022)
  uridine + ATP = UMP + ADP + H(+) [RHEA:16825]
  cytidine + ATP = CMP + ADP + H(+) [RHEA:24674]
